Pathway: Aminobenzoate degradation - Actinomadura graeca
KEGG pathway agra00627
Organism: Actinomadura graeca (Prokaryotes > Bacteria > Actinomycetota > Actinomadura)
Genes are placed on KEGG's reference pathway by orthology. The organism may not use every step.
Only part of this genome's gene assignments is listed here.
Class: Metabolism > Xenobiotics biodegradation and metabolism

[Reactions]
* Anthranilate => Anthraniloyl-CoA. ATP + Anthranilate + CoA <=> AMP + Diphosphate + Anthraniloyl-CoA (R00982, EC 6.2.1.32). Catalysed by 2-aminobenzoate-CoA ligase: AGRA3207_002230.
* Benzoyl phosphate => Benzoate. Benzoyl phosphate + H2O <=> Benzoate + Orthophosphate (R01421, EC 3.6.1.7). Catalysed by acylphosphatase: AGRA3207_006273.
* 4-Hydroxybenzaldehyde => 4-Hydroxybenzoate. 4-Hydroxybenzaldehyde + NAD+ + H2O <=> 4-Hydroxybenzoate + NADH + H+ (R01293, EC 1.2.1.28). Catalysed by benzaldehyde dehydrogenase (NAD): AGRA3207_000331.
* 4-Hydroxyphenylglyoxylate => 4-Hydroxybenzaldehyde. 4-Hydroxyphenylglyoxylate <=> 4-Hydroxybenzaldehyde + CO2 (R02672, EC 4.1.1.7). Catalysed by benzoylformate decarboxylase: AGRA3207_004580.
* alpha-Oxo-benzeneacetic acid => Benzaldehyde. alpha-Oxo-benzeneacetic acid <=> Benzaldehyde + CO2 (R01764, EC 4.1.1.7). Catalysed by benzoylformate decarboxylase: AGRA3207_004580.
* Benzaldehyde => Benzoate. Benzaldehyde + NAD+ + H2O <=> Benzoate + NADH + H+ (R01419, EC 1.2.1.28). Catalysed by benzaldehyde dehydrogenase (NAD): AGRA3207_000331.
* Nitrobenzene => Catechol. Nitrobenzene + Oxygen + NADH + H+ <=> Catechol + Nitrite + NAD+ (R07706, EC 1.14.12.23). Catalysed by naphthalene 1,2-dioxygenase ferredoxin component: AGRA3207_001977.
* Crotonoyl-CoA => (S)-3-Hydroxybutanoyl-CoA. (S)-3-Hydroxybutanoyl-CoA <=> Crotonoyl-CoA + H2O (R03026, EC 4.2.1.17). Catalysed by enoyl-CoA hydratase: AGRA3207_005961.
* Benzamide => Benzoate. Benzamide + H2O <=> Benzoate + Ammonia (R05590, EC 3.5.1.4). Catalysed by amidase: AGRA3207_007199.
